MapMan bin: Protein modification > phosphorylation > CAMK protein kinase superfamily > protein kinase (CCaMK)
Species: Lactuca sativa
Database: MapMan bin assignment (PLAZA 5.0)
Identifier: 18.4.5.8
Parent bin: Protein modification > phosphorylation > CAMK protein kinase superfamily

Genes assigned to this bin (1):
- Lsat_1_v5_gn_8_117641
